One subsystem of AGORA2 Staphylococcus succinus SNUC 1280, a genome-scale metabolic model of Staphylococcus succinus SNUC 1280, version 2.01: 24 reactions and 19 genes.

1. homoserine O-trans-acetylase, EC 2.3.1.31
   Acetyl-CoA + L-homoserine <-> O-Acetyl-L-homoserine + CoA  (cytosol)
   Genes: BU060_RS00555

2. O-acetylhomoserine (thiol)-lyase, EC 2.5.1.49
   O-Acetyl-L-homoserine + Hydrogen sulfide -> Acetate + H+ + L-homocysteine  (cytosol)
   Genes: BU060_RS06105

3. O-Acetyl-L-homoserine acetate-lyase, EC 2.5.1.49
   O-Acetyl-L-homoserine + Reduced thioredoxin + thiosulfate(2-) <-> Acetate + H+ + L-homocysteine + Sulfite + Oxidized thioredoxin  (cytosol)
   Genes: BU060_RS06105

4. cysteine synthase (Thiosulfate), EC 2.5.1.47
   O-Acetyl-L-serine + Reduced thioredoxin + thiosulfate(2-) <-> Acetate + L-cysteine + H+ + Sulfite + Oxidized thioredoxin  (cytosol)
   Genes: BU060_RS05480

5. Cysteine Desulfhydrase, EC 4.4.1.1
   L-cysteine + H2O -> Hydrogen sulfide + Ammonium + Pyruvate  (cytosol)
   Genes: BU060_RS06115 or BU060_RS02145

6. cysteine synthase, EC 2.5.1.47
   O-Acetyl-L-serine + Hydrogen sulfide -> Acetate + L-cysteine + H+  (cytosol)
   Genes: BU060_RS05480

7. O-Acetyl-L-homoserine succinate-lyase (adding cysteine), EC 2.5.1.48
   O-Acetyl-L-homoserine + L-cysteine -> Acetate + L-cystathionine + H+  (cytosol)
   Genes: BU060_RS02140

8. Cystathionine G-Lyase, EC 4.4.1.1
   L-cystathionine + H2O -> 2-Oxobutanoate + L-cysteine + Ammonium  (cytosol)
   Genes: BU060_RS06115

9. O-succinylhomoserine lyase reversible, EC 4.2.99.9
   L-cysteine + O-Succinyl-L-homoserine <-> L-cystathionine + H+ + Succinate  (cytosol)
   Genes: BU060_RS02140

10. cystathionine b-lyase, EC 4.4.1.8
   L-cystathionine + H2O -> L-homocysteine + Ammonium + Pyruvate  (cytosol)
   Genes: BU060_RS02145

11. Cystathionine Beta-Synthase, EC 4.2.1.22
   L-homocysteine + L-serine -> L-cystathionine + H2O  (cytosol)
   Genes: BU060_RS06110

12. homocysteine S-methyltransferase, EC 2.1.1.10
   S-Adenosyl-L-methionine + L-homocysteine -> S-Adenosyl-L-homocysteine + H+ + L-methionine  (cytosol)
   Genes: BU060_RS09245

13. Methyltransferase, EC 2.1.1.-
   5 Methyltetrahydropteroyltri L glutamate + S-Adenosyl-L-homocysteine + H+ <-> S-Adenosyl-L-methionine + Tetrahydropteroyltri L glutamate  (cytosol)
   Genes: BU060_RS02155

14. S-adenosylhomocysteine nucleosidase reversible, EC 3.2.2.9
   S-Adenosyl-L-homocysteine + H2O <-> Adenine + S-Ribosyl-L-homocysteine  (cytosol)
   Genes: BU060_RS06435 and BU060_RS06435

15. S-ribosylhomocysteine cleavage enzyme, EC 4.4.1.21
   S-Ribosyl-L-homocysteine -> 4,5-dihydroxy-2,3-pentanedione + L-homocysteine  (cytosol)
   Genes: BU060_RS02500

16. Homocysteine Methyltransferase, EC 2.1.1.10
   L-homocysteine + S-Methyl-L-methionine -> H+ + 2 L-methionine  (cytosol)
   Genes: BU060_RS09245

17. Methionine Adenosyltransferase, EC 2.5.1.6
   ATP + H2O + L-methionine -> S-Adenosyl-L-methionine + phosphate + Diphosphate  (cytosol)
   Genes: BU060_RS10490

18. L-methionine-S-oxide reductase, reversible, EC 1.8.4.13, 1.8.4.14
   L-Methionine Sulfoxide + Reduced thioredoxin <-> H2O + L-methionine + Oxidized thioredoxin  (cytosol)
   Genes: BU060_RS08975 or BU060_RS08765 or BU060_RS01150

19. 5 methyltetrahydropteroyltriglutamate homocysteine S methyltransferase, EC 2.1.1.14
   5 Methyltetrahydropteroyltri L glutamate + L-homocysteine -> L-methionine + Tetrahydropteroyltri L glutamate  (cytosol)
   Genes: BU060_RS02155

20. O-succinylhomoserine lyase (H2S), irreversible, EC 4.2.99.9
   Hydrogen sulfide + O-Succinyl-L-homoserine -> H+ + L-homocysteine + Succinate  (cytosol)
   Genes: BU060_RS06105

21. RE3009C
   Phosphoadenosine phosphosulfate + Reduced thioredoxin -> 2 H+ + adenosine 3,5-bismonophosphate(4-) + Sulfite + Oxidized thioredoxin  (cytosol)
   Genes: BU060_RS02125 and BU060_RS02125

22. Serine acetyltransferase (EC 2.3.1.30)
   Acetyl-CoA + L-serine -> O-Acetyl-L-serine + CoA  (cytosol)
   Genes: BU060_RS01615

23. O-succinylhomoserine lyase (elimination)
   H2O + O-Succinyl-L-homoserine -> 2-Oxobutanoate + H+ + Ammonium + Succinate  (cytosol)
   Genes: BU060_RS02140

24. L-Serine Ammonia-Lyase Ec:4.3.1.17
   L-serine -> Ammonium + Pyruvate  (cytosol)
   Genes: BU060_RS00770 and BU060_RS00765

Subsystem: Methionine and cysteine metabolism